L-lysine biosynthesis via DAP pathway in Neisseria musculi

Class: Amino-acid biosynthesis. Proteins placed by automatic annotation (unreviewed entries).

Sub-pathway: (S)-tetrahydrodipicolinate from L-aspartate
Step 1 of 4: aspartate kinase (EC 2.7.2.4). Genes: H7A79_0696 (A0A7H1M871)
  L-aspartate + ATP = 4-phospho-L-aspartate + ADP [RHEA:23776]
Step 2 of 4: aspartate-semialdehyde dehydrogenase (EC 1.2.1.11). Genes: asd (H7A79_2271, A0A7H1MCY0)
  L-aspartate 4-semialdehyde + phosphate + NADP(+) = 4-phospho-L-aspartate + NADPH + H(+) [RHEA:24284]
Step 3 of 4: 4-hydroxy-tetrahydrodipicolinate synthase (EC 4.3.3.7). Genes: dapA (H7A79_1934, A0A7H1MBS5)
  L-aspartate 4-semialdehyde + pyruvate = (2S,4S)-4-hydroxy-2,3,4,5-tetrahydrodipicolinate + H2O + H(+) [RHEA:34171]
Step 4 of 4: 4-hydroxy-tetrahydrodipicolinate reductase (EC 1.17.1.8). Genes: dapB (H7A79_1550, A0A7H1MDT4)
  (S)-2,3,4,5-tetrahydrodipicolinate + NADP(+) + H2O = (2S,4S)-4-hydroxy-2,3,4,5-tetrahydrodipicolinate + NADPH + H(+) [RHEA:35331]
  (S)-2,3,4,5-tetrahydrodipicolinate + NAD(+) + H2O = (2S,4S)-4-hydroxy-2,3,4,5-tetrahydrodipicolinate + NADH + H(+) [RHEA:35323]

Sub-pathway: LL-2,6-diaminopimelate from (S)-tetrahydrodipicolinate (succinylase route)
Step 1 of 3: 2,3,4,5-tetrahydropyridine-2,6-dicarboxylate N-succinyltransferase (EC 2.3.1.117). Genes: dapD (H7A79_1554, A0A7H1M7Z8)
  (S)-2,3,4,5-tetrahydrodipicolinate + succinyl-CoA + H2O = (S)-2-succinylamino-6-oxoheptanedioate + CoA [RHEA:17325]
Step 3 of 3: succinyl-diaminopimelate desuccinylase (EC 3.5.1.18). Genes: dapE (H7A79_1563, A0A7H1MAD5)
  N-succinyl-(2S,6S)-2,6-diaminopimelate + H2O = (2S,6S)-2,6-diaminopimelate + succinate [RHEA:22608]

Sub-pathway: DL-2,6-diaminopimelate from LL-2,6-diaminopimelate
Step 1 of 1: diaminopimelate epimerase (EC 5.1.1.7). Genes: dapF (H7A79_0538, A0A7H1MB12)
  (2S,6S)-2,6-diaminopimelate = meso-2,6-diaminopimelate [RHEA:15393]

Sub-pathway: L-lysine from DL-2,6-diaminopimelate
Step 1 of 1: diaminopimelate decarboxylase (EC 4.1.1.20). Genes: lysA (H7A79_1871, A0A7H1MA47)
  meso-2,6-diaminopimelate + H(+) = L-lysine + CO2 [RHEA:15101]
